A/V-type ATP synthase in Thiocapsa bogorovii BBS

Genome GCF_021228795.1 (Gammaproteobacteria); 7 of 8 orthologous groups present.

- NtpA, Archaeal/vacuolar-type H+-ATPase catalytic subunit A/Vma1 (COG1155; EC 7.1.2.2): LT988_RS02285 (WP_232408650.1, 587 aa), LT988_RS02350 (WP_232408661.1, 598 aa), LT988_RS05840 (WP_232410522.1, 614 aa)
  ATP + H2O + 4 H(+)(in) = ADP + phosphate + 5 H(+)(out)
- NtpB, Archaeal/vacuolar-type H+-ATPase subunit B/Vma2 (COG1156; EC 7.1.2.2): LT988_RS02280 (WP_232408649.1, 471 aa), LT988_RS02355 (WP_007195558.1, 459 aa), LT988_RS05810 (WP_232409273.1, 456 aa)
  ATP + H2O + 4 H(+)(in) = ADP + phosphate + 5 H(+)(out)
- NtpI, Archaeal/vacuolar-type H+-ATPase subunit I/STV1 (COG1269; EC 7.1.2.2): LT988_RS02305 (WP_232408654.1, 610 aa), LT988_RS02330 (WP_232408658.1, 636 aa), LT988_RS05820 (WP_232409275.1, 601 aa)
  ATP + H2O + 4 H(+)(in) = ADP + phosphate + 5 H(+)(out)
- NtpE, Archaeal/vacuolar-type H+-ATPase subunit E/Vma4 (COG1390; EC 7.1.2.2): LT988_RS02345 (WP_232408660.1, 213 aa)
  ATP + H2O + 4 H(+)(in) = ADP + phosphate + 5 H(+)(out)
- NtpD, Archaeal/vacuolar-type H+-ATPase subunit D/Vma8 (COG1394; EC 7.1.2.2): LT988_RS02275 (WP_232408648.1, 202 aa), LT988_RS02510 (WP_007190903.1, 207 aa), LT988_RS05815 (WP_232409274.1, 201 aa)
  ATP + H2O + 4 H(+)(in) = ADP + phosphate + 5 H(+)(out)
- NtpF, Archaeal/vacuolar-type H+-ATPase subunit F/Vma7 (COG1436; EC 7.1.2.2): LT988_RS02295 (WP_232408652.1, 98 aa), LT988_RS02340 (WP_232410671.1, 106 aa)
  ATP + H2O + 4 H(+)(in) = ADP + phosphate + 5 H(+)(out)
- NtpC, Archaeal/vacuolar-type H+-ATPase subunit C/Vma6 (COG1527; EC 7.1.2.2): LT988_RS02325 (WP_232408657.1, 356 aa)
  ATP + H2O + 4 H(+)(in) = ADP + phosphate + 5 H(+)(out)
Not found in this genome: NtpH (COG2811)
